Organism: Mus musculus

Inferred computationally, by protein orthology, from the curated human pathway; names of forms and residue numbers follow that pathway's proteins.

Steps (the source gives no order; links and order are inferred where one step's product is used by another):

(1) PRDX1 overoxidizes
Prdx1 dimer + 2 H2O2 -> HOOS-C52-PRDX1 dimer + H2O
Location: cytosol
Enzyme or catalyst: Prdx1 dimer, peroxidase activity (active unit: Prdx1) (EC 1.11.1.7)
Where:
  Prdx1 dimer = complex of 2 Prdx1
  HOOS-C52-PRDX1 dimer = complex of HOOS-C52-PRDX1, Prdx1
  HOOS-C52-PRDX1: with L-cysteine sulfinic acid at 52
References, PMID: 12161445, 12714747, 15105503
Follows, from another pathway: Regeneration of active (reduced) Thioredoxin; PRDX1,2,5 catalyze TXN reduced + H2O2 => TXN oxidized + 2H2O
Followed by: step 2
Leads on, in another pathway, to: Sestrins bind overoxidized PRDX1

(2) SRXN1 reduces hyperoxidized PRDX1 dimer
HOOS-C52-PRDX1 dimer + ATP -> H+ + ADP + PPi + Prdx1 dimer
Location: cytosol
Enzyme or catalyst: SRXN1 [endoplasmic reticulum membrane], sulfiredoxin activity (active unit: SRXN1) (EC 1.8.98.2)
References, PMID: 15590625, 15448164
Followed by: step 1

Participating genes (2): Prdx1, Srxn1

Name of the pathway: NFE2L2 regulating anti-oxidant/detoxification enzymes
Reactome R-MMU-9818027

Part of: Nuclear events mediated by NFE2L2

References, PMID: 28899199, 31549397